A KEGG organism pathway
Organism: Geotalea uraniireducens (Prokaryotes > Bacteria > Thermodesulfobacteriota > Geotalea)
The steps and any description are KEGG's general ones. This genome's genes are matched to them by orthology.

[Genes]
* Gura_2507: DNA polymerase III, alpha subunit [K02337; EC 2.7.7.7]
* Gura_4327: DNA polymerase III, tau subunit [K02343; EC 2.7.7.7]
* Gura_3154: DNA polymerase III, delta prime subunit [K02341; EC 2.7.7.7]
* Gura_3132: DNA polymerase III, delta subunit [K02340; EC 2.7.7.7]
* Gura_0002: DNA polymerase III, beta subunit [K02338; EC 2.7.7.7]
* Gura_0928: primary replicative DNA helicase [K02314; EC 5.6.2.3]
* Gura_4048: DNA primase [K02316; EC 2.7.7.101]
* Gura_4397: single-strand binding protein [K03111]
* Gura_2851: RNase HI [K03469; EC 3.1.26.4]
* Gura_1220: Ribonuclease H [K03469; EC 3.1.26.4]
* Gura_3757: RNase HII [K03470; EC 3.1.26.4]
* Gura_3902: DNA polymerase I [K02335; EC 2.7.7.7]
* Gura_1305: DNA ligase, NAD-dependent [K01972; EC 6.5.1.2]

Name of this pathway: DNA replication - Geotalea uraniireducens
KEGG pathway gur03030
Class: Genetic Information Processing > Replication and repair
